L-threonine biosynthesis in Modicisalibacter muralis

Class: Amino-acid biosynthesis. Proteins placed by automatic annotation (unreviewed entries).

Sub-pathway: L-threonine from L-aspartate
Step 1 of 5: aspartate kinase (EC 2.7.2.4). Genes: SAMN05661010_01566 (A0A1G9JPK1)
  L-aspartate + ATP = 4-phospho-L-aspartate + ADP [RHEA:23776]
Step 2 of 5: aspartate-semialdehyde dehydrogenase (EC 1.2.1.11). Genes: asd (SAMN05661010_02645, A0A1G9N5J9)
  L-aspartate 4-semialdehyde + phosphate + NADP(+) = 4-phospho-L-aspartate + NADPH + H(+) [RHEA:24284]
Step 3 of 5: homoserine dehydrogenase (EC 1.1.1.3). Genes: SAMN05661010_03259 (A0A1G9Q823)
  L-homoserine + NAD(+) = L-aspartate 4-semialdehyde + NADH + H(+) [RHEA:15757]
Step 4 of 5: homoserine kinase (EC 2.7.1.39). Genes: thrB (SAMN05661010_03319, A0A1G9QED4)
  L-homoserine + ATP = O-phospho-L-homoserine + ADP + H(+) [RHEA:13985]
